Organism: Fusarium verticillioides 7600. Proteins placed by automatic annotation (unreviewed entries).

Member: trimethyllysine dioxygenase (EC 1.14.11.8). Genes: FVEG_04736 (W7M6N0)
  N(6),N(6),N(6)-trimethyl-L-lysine + 2-oxoglutarate + O2 = (3S)-3-hydroxy-N(6),N(6),N(6)-trimethyl-L-lysine + succinate + CO2 [RHEA:14181]

Pathway: carnitine biosynthesis (amine and polyamine biosynthesis) in Fusarium verticillioides 7600.
